Organism: Medicago truncatula
Source: MapMan bin assignment (PLAZA 5.0)

Genes assigned to this bin (1):
- Medtr3g463490

MapMan bin: Cell cycle organisation > DNA replication > preinitiation > helicase loading factor (CDC6)
Identifier: 13.2.1.4
Parent bin: Cell cycle organisation > DNA replication > preinitiation
